A KEGG organism pathway
Organism: Streptococcus ratti (Prokaryotes > Bacteria > Bacilli > Streptococcus)
Derived from the reference map by orthology, which does not show that the pathway is active here.

## Reaction sequence 1
1. D-Glucose 1-phosphate => dTDP-glucose. dTTP + D-Glucose 1-phosphate <=> Diphosphate + dTDP-glucose (R02328, EC 2.7.7.24). Catalysed by glucose-1-phosphate thymidylyltransferase: rfbA (FY406_10085).
2. dTDP-glucose => dTDP-4-oxo-6-deoxy-D-glucose. dTDP-glucose <=> dTDP-4-oxo-6-deoxy-D-glucose + H2O (R06513, EC 4.2.1.46). Catalysed by dTDP-glucose 4,6-dehydratase: rfbB (FY406_10070).
3. dTDP-4-oxo-6-deoxy-D-glucose <=> dTDP-4-dehydro-beta-L-rhamnose (R06514, EC 5.1.3.13). Catalysed by dTDP-4-dehydrorhamnose 3,5-epimerase: FY406_10080.
4. dTDP-4-dehydro-beta-L-rhamnose => dTDP-L-rhamnose. dTDP-L-rhamnose + NADP+ <=> dTDP-4-dehydro-beta-L-rhamnose + NADPH + H+ (R02777, EC 1.1.1.133). Catalysed by dTDP-4-dehydrorhamnose reductase: rfbD (FY406_07780).

## Further reactions
* D-Glucose 1-phosphate <=> D-Glucose 6-phosphate (R08639, EC 5.4.2.2). Catalysed by phosphoglucomutase: FY406_08925.
* 1D-myo-Inositol 3-phosphate => myo-Inositol. 1D-myo-Inositol 3-phosphate + H2O <=> myo-Inositol + Orthophosphate (R01187, EC 3.1.3.25). Catalysed by myo-inositol-1(or 4)-monophosphatase: FY406_09220.
* D-Glucose => D-Glucose 6-phosphate. ATP + D-Glucose <=> ADP + D-Glucose 6-phosphate (R00299, EC 2.7.1.2). Catalysed by glucokinase: FY406_05285.

This pathway is Streptomycin biosynthesis - Streptococcus ratti.
KEGG pathway srat00521
Class: Metabolism > Biosynthesis of other secondary metabolites

Streptomycin is an aminocyclitol-aminoglycoside antibiotic produced by Streptomyces griseus. Streptomycin consists of aminocyclitol (streptidine), 6-deoxyhexose (streptose), and N-methyl-L-glucosamine moieties, which are formed by independent biosynthetic pathways. All of the moieties are derived from D-glucose. The streptidine moiety is synthesized via myo-inositol, which is then oxidized at C-1 and transaminated to give scyllo-inosamine. After phosphorylation, the compound is transamidinated by arginine. The same procedure is repeated at the C-3 position. The streptose moiety is made from D-glucose via a dTDP-glucose pathway. The exact biosynthetic route for the N-methyl-L-glucosamine moiety is unknown, though the biosynthetic gene cluster have been proposed.

## Modules complete in this genome
* dTDP-L-Rha biosynthesis, Glc-1P => dTDP-L-Rha (M00793)
